One subsystem of Gut microbiome atlas model msp_1848, a genome-scale metabolic model of unclassified Desulfovibrio (metagenomic species pangenome msp_1848): 6 reactions.
The model file names no subsystems; reactions are grouped by the subsystem or pathway that their identifiers have in BiGG, VMH, KEGG or MetaCyc, so a group may be only a fragment of its pathway.

1. Chloroacetaldehyde:NAD+ oxidoreductase, EC 1.2.1.3
   H2O + NAD + 2-Chloroethanal => NADH + 2 H+ + Chloroacetic acid  (cytosol)

2. rxn06926, EC 1.18.6.1
   H2O + ATP + H+ + Ethyne + Reducedferredoxin <=> ADP + Phosphate + Ethylene + Oxidizedferredoxin  (cytosol)

3. trans-3-Chloro-2-propene-1-ol:NAD+ oxidoreductase, EC 1.1.1.1
   NAD + trans-3-Chloro-2-propene-1-ol <=> NADH + H+ + 3-Chloroallyl aldehyde  (cytosol)

4. rxn03552, EC 1.2.1.3
   H2O + 3-Chloroallyl aldehyde => 3 H+ + trans-3-Chloroacrylic acid  (cytosol)

5. cis-3-Chloro-2-propene-1-ol:NAD+ oxidoreductase, EC 1.1.1.1
   NAD + cis-3-Chloro-2-propene-1-ol <=> NADH + H+ + cis-3-Chloroallyl aldehyde  (cytosol)

6. rxn06890, EC 1.2.1.3
   H2O + cis-3-Chloroallyl aldehyde => 3 H+ + cis-3-Chloroacrylic acid  (cytosol)

Subsystem: Chloroalkane and chloroalkene degradation